# Protein modification > phosphorylation > atypical protein kinase (RIO)

Organism: Triticum turgidum
Source: MapMan bin assignment (PLAZA 5.0)

Genes assigned to this bin (8):
TRITD3Bv1G065220 TRITD3Av1G234030 TRITD7Bv1G115570 TRITD2Av1G091590 TRITD3Bv1G222970 TRITD7Bv1G076750 TRITD3Av1G058220 TRITD2Bv1G094390

Identifier: 18.4.21
Parent bin: Protein modification > phosphorylation
